Gut microbiome atlas model msp_0509: Riboflavin metabolism
Organism: Evtepia gabavorus (metagenomic species pangenome msp_0509)
8 reactions.
The model file names no subsystems; reactions are grouped by the subsystem or pathway that their identifiers have in BiGG, VMH, KEGG or MetaCyc, so a group may be only a fragment of its pathway.

1. GTP 7,8-8,9-dihydrolase (pyrophosphate-forming) (rxn00300), EC 3.5.4.25
   3 H2O + GTP -> PPi + Formate + H+ + 2,5-Diamino-6-(5'-phosphoribosylamino)-4-pyrimidineone  (cytosol)

2. 5-amino-6-(5-phosphoribitylamino)uracil:NADP+ 1'-oxidoreductase (rxn02474), EC 1.1.1.193
   NADPH + H+ + 5-Amino-6--5-phosphoribosylaminouracil -> NADP + 5-Amino-6--5-phosphoribitylaminouracil  (cytosol)

3. pyrimidine phosphatase (rxn05039), EC 3.1.3.-
   H2O + 5-Amino-6--5-phosphoribitylaminouracil -> Phosphate + H+ + 4--1-D-Ribitylamino-5-aminouracil  (cytosol)

4. 6,7-Dimethyl-8-(1-D-ribityl)lumazine:6,7-dimethyl-8-(1-D-ribityl) (rxn03080), EC 2.5.1.9
   4--1-D-Ribitylamino-5-aminouracil + 3-4-dihydroxy-2-butanone4-phosphate <-> 2 H2O + Phosphate + H+ + 6-7-Dimethyl-8--1-D-ribityllumazine  (cytosol)

5. 6,7-Dimethyl-8-(1-D-ribityl)lumazine:6,7-dimethyl-8-(1-D-ribityl) (rxn00048), EC 2.5.1.9
   2 6-7-Dimethyl-8--1-D-ribityllumazine -> Riboflavin + 4--1-D-Ribitylamino-5-aminouracil  (cytosol)

6. ATP:riboflavin 5'-phosphotransferase (rxn00392), EC 2.7.1.26
   ATP + Riboflavin -> ADP + FMN  (cytosol)

7. ATP:FMN adenylyltransferase (rxn00122), EC 2.7.7.2
   ATP + FMN -> PPi + FAD  (cytosol)

8. 3,4-Dihydroxy-2-butanone 4-phosphate synthase (rxn05040), EC 4.1.99.12
   D-Ribulose5-phosphate -> Formate + H+ + 3-4-dihydroxy-2-butanone4-phosphate  (cytosol)